Pyridoxine 5'-phosphate biosynthesis in Flavobacterium fontis

Class: Cofactor biosynthesis. Proteins placed by automatic annotation (unreviewed entries).

Sub-pathway: pyridoxine 5'-phosphate from D-erythrose 4-phosphate
Step 3 of 5: phosphoserine transaminase (EC 2.6.1.52). Genes: serC (SAMN05444377_11040, A0A1M5C0L6)
  4-(phosphooxy)-L-threonine + 2-oxoglutarate = (R)-3-hydroxy-2-oxo-4-phosphooxybutanoate + L-glutamate [RHEA:16573]
  O-phospho-L-serine + 2-oxoglutarate = 3-phosphooxypyruvate + L-glutamate [RHEA:14329]
Step 5 of 5: pyridoxine 5'-phosphate synthase (EC 2.6.99.2). Genes: pdxJ (SAMN05444377_10929, A0A1M5BPL8)
  3-amino-2-oxopropyl phosphate + 1-deoxy-D-xylulose 5-phosphate = pyridoxine 5'-phosphate + phosphate + 2 H2O + H(+) [RHEA:15265]
